Rex1bd
Organism: Rattus norvegicus (translated from human by orthology)
Evidence: text mining, prediction, high-throughput screens or automatic expansion of pathway diagrams; not curated as such by hand
Identifier: A0A8I6AFU0

Text-mined or predicted regulation:
- Transcription factors without a cited paper, each regulates transcription of Rex1bd: A0A8I5ZMQ8 [ENCODE-proximal, PAZAR, DoRothEA confidence D]; E2f4, Egr1, Esr1, Ets1, Hnf4a, Mitf [PAZAR, DoRothEA confidence D]; Zbtb7a [ENCODE-proximal]